A KEGG organism pathway
Organism: Microvirga sp. 17 mud 1-3 (Prokaryotes > Bacteria > Alphaproteobacteria > Microvirga)
Projected from a reference pathway through KEGG orthologs, so not all of it need apply to this organism.

[Reactions]
- 4-Amino-5-hydroxymethyl-2-methylpyrimidine diphosphate + 2-(2-Carboxy-4-methylthiazol-5-yl)ethyl phosphate => Thiamin monophosphate. 4-Amino-5-hydroxymethyl-2-methylpyrimidine diphosphate + 2-(2-Carboxy-4-methylthiazol-5-yl)ethyl phosphate <=> Thiamin monophosphate + Diphosphate + CO2 (R10712, EC 2.5.1.3). Catalysed by thiamine-phosphate pyrophosphorylase: C4E04_17245.
- Thiamin monophosphate => Thiamin diphosphate. ATP + Thiamin monophosphate <=> ADP + Thiamin diphosphate (R00617, EC 2.7.4.16). Catalysed by thiamine-monophosphate kinase: thiL (C4E04_09665).
- 4-Amino-5-hydroxymethyl-2-methylpyrimidine diphosphate + 4-Methyl-5-(2-phosphooxyethyl)thiazole => Thiamin monophosphate. 4-Amino-5-hydroxymethyl-2-methylpyrimidine diphosphate + 4-Methyl-5-(2-phosphooxyethyl)thiazole <=> Diphosphate + Thiamin monophosphate (R03223, EC 2.5.1.3). Catalysed by thiamine-phosphate pyrophosphorylase: C4E04_17245.
- Thiamin diphosphate => Thiamin triphosphate. Thiamin diphosphate + ADP <=> Thiamin triphosphate + AMP (R11319, EC 2.7.4.3). Catalysed by adenylate kinase: C4E04_08095.
- D-Glyceraldehyde 3-phosphate + Pyruvate => 1-Deoxy-D-xylulose 5-phosphate. Pyruvate + D-Glyceraldehyde 3-phosphate <=> 1-Deoxy-D-xylulose 5-phosphate + CO2 (R05636, EC 2.2.1.7). Catalysed by 1-deoxy-D-xylulose-5-phosphate synthase: C4E04_14405.
- [Enzyme]-cysteine + L-Cysteine => [Enzyme]-S-sulfanylcysteine. [Enzyme]-cysteine + L-Cysteine <=> [Enzyme]-S-sulfanylcysteine + L-Alanine (R07460, EC 2.8.1.7). Catalysed by cysteine desulfurase: C4E04_09110.

This pathway is Thiamine metabolism - Microvirga sp. 17 mud 1-3.
KEGG pathway miv00730
Class: Metabolism > Metabolism of cofactors and vitamins
